Pathway: Folate transport and metabolism - Fusobacterium watanabei
KEGG pathway fwt04981
Organism: Fusobacterium watanabei (Prokaryotes > Bacteria > Fusobacteriota > Fusobacterium)
Derived from the reference map by orthology, which does not show that the pathway is active here.
Only part of this genome's gene assignments is listed here.
Class: Organismal Systems > Digestive system

Genes
* metH1 (CCUG74246_00550): 5-methyltetrahydrofolate--homocysteine methyltransferase [K00548; EC 2.1.1.13]
* fAU1 (CCUG74246_07395): 5-formyltetrahydrofolate cyclo-ligase [K01934; EC 6.3.3.2]
